Organism: Pseudarthrobacter enclensis. Proteins placed by automatic annotation (unreviewed entries).

Sub-pathway: D-ribose 5-phosphate from beta-D-ribopyranose
Step 2 of 2: ribokinase (EC 2.7.1.15). Genes: rbsK (AS031_12000, A0A0V8IN57)
  D-ribose + ATP = D-ribose 5-phosphate + ADP + H(+) [RHEA:13697]

Pathway: D-ribose degradation (carbohydrate metabolism) in Pseudarthrobacter enclensis.
